# A6HYZ1
Organism: Rattus norvegicus (translated from human by orthology)
Identifier: A6HYZ1

Regulation collected from pathway and interaction resources:
- Srpk1 acts on A6HYZ1 [HPRD, PhosphoSite, iPTMnet; PMID 17284590, 23897118]
- Wt1 inhibits A6HYZ1 [SIGNOR; PMID 16934801]
- E2f4 regulates transcription of A6HYZ1 [HTRIdb; PMID 17531812]
- Binding partners, no direction known: Ccna1 [HPRD, SPIKE; PMID 15159402, 16189514]; Eif4a1 [DIP, HINT, IntAct; PMID 17284590, 22678294]; Smad5 [HPRD, SPIKE; PMID 15231748, 16189514]